MapMan bin: Photosynthesis > photophosphorylation > photosystem II > assembly > assembly factor (LPA2)
Species: Aegilops tauschii
Database: MapMan bin assignment (PLAZA 5.0)
Identifier: 1.1.1.3.2
Parent bin: Photosynthesis > photophosphorylation > photosystem II > assembly

Genes assigned to this bin (1):
- AET6Gv20205800
